Organism: Saccharum spontaneum
Source: MapMan bin assignment (PLAZA 5.0)

Component MPC1 (3):
Sspon.01G0030590-2B, Sspon.01G0030580-2D, Sspon.01G0030590-1A

Component MPC2 (2):
Sspon.02G0005590-3C, Sspon.02G0005590-4D

MapMan bin: Lipid metabolism > fatty acid biosynthesis > citrate shuttle > MPC pyruvate carrier complex
Identifier: 5.1.1.5
Parent bin: Lipid metabolism > fatty acid biosynthesis > citrate shuttle
Child terms with annotated genes: Lipid metabolism > fatty acid biosynthesis > citrate shuttle > MPC pyruvate carrier complex > component MPC1 (3); Lipid metabolism > fatty acid biosynthesis > citrate shuttle > MPC pyruvate carrier complex > component MPC2 (2)
